Organism: Kutzneria buriramensis. Proteins placed by automatic annotation (unreviewed entries).

Sub-pathway: 2-dehydro-3-deoxy-D-gluconate from pectin
Step 4 of 5: 5-dehydro-4-deoxy-D-glucuronate isomerase (EC 5.3.1.17). Genes: kduI (BCF44_104476, A0A3E0HUY1)
  5-dehydro-4-deoxy-D-glucuronate = 3-deoxy-D-glycero-2,5-hexodiulosonate [RHEA:23896]

Pathway: pectin degradation (glycan metabolism) in Kutzneria buriramensis.
